One carbon pool by folate - Sporosarcina oncorhynchi
KEGG pathway sow00670
Organism: Sporosarcina oncorhynchi (Prokaryotes > Bacteria > Bacilli > Sporosarcina)
Genes are placed on KEGG's reference pathway by orthology. The organism may not use every step.
Class: Metabolism > Metabolism of cofactors and vitamins

C1-unit interconversion, prokaryotes (module M00140, complete in this genome)
(1) Tetrahydrofolate <=> 5,10-Methylenetetrahydrofolate. 5,10-Methylenetetrahydrofolate + Glycine + H2O <=> Tetrahydrofolate + L-Serine (R00945, EC 2.1.2.1). Catalysed by glycine hydroxymethyltransferase: glyA (QWT69_02420).
(2) 5,10-Methylenetetrahydrofolate <=> 5,10-Methenyltetrahydrofolate. 5,10-Methylenetetrahydrofolate + NADP+ <=> 5,10-Methenyltetrahydrofolate + NADPH (R01220, EC 1.5.1.5). Catalysed by methylenetetrahydrofolate dehydrogenase (NADP+) / methenyltetrahydrofolate cyclohydrolase: folD (QWT69_07220).
(3) 5,10-Methenyltetrahydrofolate <=> 10-Formyltetrahydrofolate. 5,10-Methenyltetrahydrofolate + H2O <=> 10-Formyltetrahydrofolate + H+ (R01655, EC 3.5.4.9). Catalysed by methylenetetrahydrofolate dehydrogenase (NADP+) / methenyltetrahydrofolate cyclohydrolase: folD.
(4) 10-Formyltetrahydrofolate <=> Tetrahydrofolate. Tetrahydrofolate + Formate + ATP <=> ADP + Orthophosphate + 10-Formyltetrahydrofolate (R00943, EC 6.3.4.3). Catalysed by formate--tetrahydrofolate ligase: QWT69_05815.

Further reactions
- L-Methionine => S-Adenosyl-L-methionine. Orthophosphate + Diphosphate + S-Adenosyl-L-methionine <=> ATP + L-Methionine + H2O (R00177, EC 2.5.1.6). Catalysed by S-adenosylmethionine synthetase: metK (QWT69_10515).
- 5-Methyltetrahydrofolate <=> Tetrahydrofolate. 5-Methyltetrahydrofolate + L-Homocysteine <=> Tetrahydrofolate + L-Methionine (R00946, EC 2.1.1.13). Catalysed by 5-methyltetrahydrofolate--homocysteine methyltransferase: metH (QWT69_15995); methionine synthase / methylenetetrahydrofolate reductase (NADH): QWT69_15990.
- Tetrahydrofolate <=> 5,10-Methylenetetrahydrofolate. [Protein]-S8-aminomethyldihydrolipoyllysine + Tetrahydrofolate <=> Dihydrolipoylprotein + 5,10-Methylenetetrahydrofolate + Ammonia (R04125, EC 2.1.2.10). Catalysed by glycine cleavage system T protein (aminomethyltransferase): gcvT (QWT69_07100).
- 5,10-Methylenetetrahydrofolate <=> Dihydrofolate. dUMP + 5,10-Methylenetetrahydrofolate <=> Dihydrofolate + dTMP (R02101, EC 2.1.1.45). Catalysed by thymidylate synthase: QWT69_07700.
- Dihydrofolate <=> Tetrahydrofolate. Tetrahydrofolate + NAD+ <=> Dihydrofolate + NADH + H+ (R00936, EC 1.5.1.3). Catalysed by dihydrofolate reductase: QWT69_07705.
- Dihydrofolate <=> Tetrahydrofolate. Tetrahydrofolate + NADP+ <=> Dihydrofolate + NADPH + H+ (R00939, EC 1.5.1.3). Catalysed by dihydrofolate reductase: QWT69_07705.
- 5,10-Methylenetetrahydrofolate => 5-Methyltetrahydrofolate. 5-Methyltetrahydrofolate + NAD+ <=> 5,10-Methylenetetrahydrofolate + NADH + H+ (R07168, EC 1.5.1.54). Catalysed by methionine synthase / methylenetetrahydrofolate reductase (NADH): QWT69_15990.
- 5,10-Methenyltetrahydrofolate => Folinic acid. Folinic acid <=> 5,10-Methenyltetrahydrofolate + H2O (R02300, EC 2.1.2.10). Catalysed by glycine cleavage system T protein (aminomethyltransferase): gcvT.
- Folinic acid => 5,10-Methenyltetrahydrofolate. ATP + Folinic acid + H+ <=> ADP + Orthophosphate + 5,10-Methenyltetrahydrofolate (R02301, EC 6.3.3.2). Catalysed by 5-formyltetrahydrofolate cyclo-ligase: QWT69_07030.
- 5,10-Methenyltetrahydrofolate => Tetrahydrofolate. 5'-Phosphoribosylglycinamide + 5,10-Methenyltetrahydrofolate + H2O <=> 5'-Phosphoribosyl-N-formylglycinamide + Tetrahydrofolate (R04326, EC 2.1.2.2). Catalysed by phosphoribosylglycinamide formyltransferase 1: purN (QWT69_12530).
- 10-Formyltetrahydrofolate <=> Tetrahydrofolate. 10-Formyltetrahydrofolate + 5'-Phosphoribosylglycinamide <=> Tetrahydrofolate + 5'-Phosphoribosyl-N-formylglycinamide (R04325, EC 2.1.2.2). Catalysed by phosphoribosylglycinamide formyltransferase 1: purN.
- 10-Formyltetrahydrofolate <=> Tetrahydrofolate. 10-Formyltetrahydrofolate + 1-(5'-Phosphoribosyl)-5-amino-4-imidazolecarboxamide <=> Tetrahydrofolate + 1-(5'-Phosphoribosyl)-5-formamido-4-imidazolecarboxamide (R04560, EC 2.1.2.3). Catalysed by phosphoribosylaminoimidazolecarboxamide formyltransferase / IMP cyclohydrolase: purH (QWT69_12525).
- Folate => Tetrahydrofolate. Tetrahydrofolate + 2 NAD+ <=> Folate + 2 NADH + 2 H+ (R00937, EC 1.5.1.3). Catalysed by dihydrofolate reductase: QWT69_07705.
- Folate => Tetrahydrofolate. Tetrahydrofolate + 2 NADP+ <=> Folate + 2 NADPH + 2 H+ (R00940, EC 1.5.1.3). Catalysed by dihydrofolate reductase: QWT69_07705.
- Folate <=> Dihydrofolate. Dihydrofolate + NAD+ <=> Folate + NADH + H+ (R02235, EC 1.5.1.3). Catalysed by dihydrofolate reductase: QWT69_07705.
- Folate <=> Dihydrofolate. Dihydrofolate + NADP+ <=> Folate + NADPH + H+ (R02236, EC 1.5.1.3). Catalysed by dihydrofolate reductase: QWT69_07705.

Other genes on the map
- gcvPA (QWT69_07105): (GenBank) aminomethyl-transferring glycine dehydrogenase subunit GcvPA [K00282; EC 1.4.4.2]
- gcvPB (QWT69_07110): (GenBank) aminomethyl-transferring glycine dehydrogenase subunit GcvPB [K00283; EC 1.4.4.2]
- lpdA (QWT69_07305): (GenBank) dihydrolipoyl dehydrogenase [K00382; EC 1.8.1.4]
- lpdA (QWT69_09825): (GenBank) dihydrolipoyl dehydrogenase [K00382; EC 1.8.1.4]
- QWT69_13610: FAD-dependent oxidoreductase [K00382; EC 1.8.1.4]
- gcvH (QWT69_11030): (GenBank) glycine cleavage system protein GcvH [K02437]

Modules complete in this genome
- Tetrahydrofolate biosynthesis, GTP => THF (M00126)
- C1-unit interconversion, prokaryotes (M00140)
- Glycine cleavage system (M00621)
